One subsystem of 16bestgem Saccharina latissima FEMALE, a genome-scale metabolic model of Saccharina latissima: 5 reactions and 22 genes.

- a stearoyl-[acp] + H2O -> stearate + a soluble [acyl-carrier protein] + H+ in the cytosol. fatty-acyl-ACP hydrolase, encoded by (S_latissima_F_contig45_11930_1) or (S_latissima_F_contig211_6427_1) or (S_latissima_F_contig6_13760_1) or (S_latissima_F_contig211_6427_1 and S_latissima_F_contig6_13760_1).
- stearate + CoA + ATP -> stearoyl-CoA + AMP + diphosphate in the cytosol. fatty-acid--CoA ligase (octadecanoate), encoded by (S_latissima_F_contig1752_4825_1) or (S_latissima_F_contig1094_757_1) or (S_latissima_F_contig1647_4336_1) or (S_latissima_F_contig1910_5537_1) or (S_latissima_F_contig2_5910_1) or (S_latissima_F_contig152_3644_1) or (S_latissima_F_contig152_3645_1) or (S_latissima_F_contig60_13812_1) or (S_latissima_F_contig453_11991_1) or (S_latissima_F_contig602_13837_1) or (S_latissima_F_contig152_3645_1 and S_latissima_F_contig152_3644_1) or (S_latissima_F_contig78_15639_1).
- a palmitoyl-[acp] + a malonyl-[acp] + H+ -> a 3-oxooctadecanoyl-[acp] + CO2 + a soluble [acyl-carrier protein] in the cytosol. 3-oxo-stearoyl-[acyl-carrier protein] synthase, encoded by S_latissima_F_contig277_8612_1.
- H+ + a 3-oxooctadecanoyl-[acp] + NADPH -> a (3R)-3-hydroxyoctadecanoyl-[acp] + NADP+ in the cytosol. 3-oxo-stearoyl-[acyl-carrier protein] reductase, encoded by (S_latissima_F_contig1167_1317_1) or (S_latissima_F_contig404_11205_1) or (S_latissima_F_contig645_14236_1) or (S_latissima_F_contig303_9333_1) or (S_latissima_F_contig425_11529_1) or (S_latissima_F_contig1454_3317_1).
- a (3R)-3-hydroxyoctadecanoyl-[acp] -> a (2E)-octadec-2-enoyl-[acp] + H2O in the cytosol. 3-hydroxystearoyl-[acyl-carrier protein] dehydratase, encoded by S_latissima_F_contig394_11017_1.

Subsystem: stearate biosynthesis IV